Organism: Rhodospirillum rubrum ATCC 11170. Proteins placed by automatic annotation (unreviewed entries).

Sub-pathway: L-serine from 3-phospho-D-glycerate
Step 1 of 3: phosphoglycerate dehydrogenase (EC 1.1.1.95); 2-oxoglutarate reductase (EC 1.1.1.399). Genes: Rru_A2456 (Q2RRI9)
  (2R)-3-phosphoglycerate + NAD(+) = 3-phosphooxypyruvate + NADH + H(+) [RHEA:12641]
  (R)-2-hydroxyglutarate + NAD(+) = 2-oxoglutarate + NADH + H(+) [RHEA:49612]
Step 2 of 3: phosphoserine transaminase (EC 2.6.1.52). Genes: Rru_A1104 (Q2RVE0)
  O-phospho-L-serine + 2-oxoglutarate = 3-phosphooxypyruvate + L-glutamate [RHEA:14329]
Step 3 of 3: phosphoserine phosphatase (EC 3.1.3.3). Genes: Rru_A0465 (Q2RX75)
  O-phospho-D-serine + H2O = D-serine + phosphate [RHEA:24873]
  O-phospho-L-serine + H2O = L-serine + phosphate [RHEA:21208]

Pathway: L-serine biosynthesis (amino-acid biosynthesis) in Rhodospirillum rubrum ATCC 11170.
